NAD(+) biosynthesis in Pyruvatibacter mobilis

Class: Cofactor biosynthesis. Proteins placed by automatic annotation (unreviewed entries).

Sub-pathway: iminoaspartate from L-aspartate (oxidase route)
Step 1 of 1: L-aspartate oxidase (EC 1.4.3.16). Genes: GTQ45_10695 (A0A845QCP8)
  L-aspartate + O2 = iminosuccinate + H2O2 [RHEA:25876]

Sub-pathway: quinolinate from iminoaspartate
Step 1 of 1: quinolinate synthase (EC 2.5.1.72). Genes: nadA (GTQ45_10690, A0A845QD07)
  iminosuccinate + dihydroxyacetone phosphate = quinolinate + phosphate + 2 H2O + H(+) [RHEA:25888]

Sub-pathway: nicotinate D-ribonucleotide from quinolinate
Step 1 of 1: nicotinate-nucleotide diphosphorylase (carboxylating) (EC 2.4.2.19). Genes: GTQ45_10700 (A0A845QDG0)
  nicotinate beta-D-ribonucleotide + CO2 + diphosphate = quinolinate + 5-phospho-alpha-D-ribose 1-diphosphate + 2 H(+) [RHEA:12733]

Sub-pathway: deamido-NAD(+) from nicotinate D-ribonucleotide
Step 1 of 1: nicotinate-nucleotide adenylyltransferase (EC 2.7.7.18). Genes: nadD (GTQ45_00965, A0A845Q7R2)
  nicotinate beta-D-ribonucleotide + ATP + H(+) = deamido-NAD(+) + diphosphate [RHEA:22860]

Sub-pathway: NAD(+) from deamido-NAD(+) (L-Gln route)
Step 1 of 1: NAD(+) synthase (glutamine-hydrolyzing) (EC 6.3.5.1). Genes: nadE (GTQ45_06910, A0A845QBC9)
  deamido-NAD(+) + L-glutamine + ATP + H2O = L-glutamate + AMP + diphosphate + NAD(+) + H(+) [RHEA:24384]
